MapMan bin: Protein modification > acetylation > N-terminal acetylase (NatD)
Species: Glycine max
Database: MapMan bin assignment (PLAZA 5.0)
Identifier: 18.2.4
Parent bin: Protein modification > acetylation

Genes assigned to this bin (1):
- LOC100500318 (acetyltransferase family protein)
